# Phytohormone action > gibberellin > perception and signal transduction > receptor protein (GID1)

Organism: Citrus clementina
Source: MapMan bin assignment (PLAZA 5.0)

Genes assigned to this bin (2):
- LOC18043172 (gibberellin receptor GID1C)
- LOC18049839 (gibberellin receptor GID1B)

Identifier: 11.6.2.1
Parent bin: Phytohormone action > gibberellin > perception and signal transduction
